Responses to stimuli: biotic stimuli and stresses

Organism: Solanum lycopersicum
Source: Plant Reactome R-SLY-9612650; GO: response to stimulus (GO:0050896)

Inferred computationally, by protein orthology, from the curated rice pathway; names of forms and residue numbers follow that pathway's proteins.

Child pathways:
- Recognition of fungal and bacterial pathogens and immunity response

Members (sub-pathways included) (13): LOC101250310, LOC101250317, LOC101251928, LOC101253160, LOC101255460, LOC101260369, LOC101260991, LYK1, Lyk13, SODCC.1, Solyc02g081040.3, Solyc02g081050.3, TPK1b